# Photosynthesis > photophosphorylation > cytochrome b6/f complex > assembly

Organism: Physcomitrium patens
Source: MapMan bin assignment (MapMan store resource 542)

Photosynthesis > photophosphorylation > cytochrome b6/f complex > assembly > CCB cytochrome b6 maturation system (system IV) (4):
- pp3c3_23340v3.1
- pp3c2_10260v3.1
- pp3c13_15400v3.1
- pp3c10_19880v3.1

Photosynthesis > photophosphorylation > cytochrome b6/f complex > assembly > CCS cytochrome f/c6 maturation system (system II) (3):
- pp3c2_30980v3.1
- pp3c15_16730v3.1
- pp3c5_6360v3.1

Photosynthesis > photophosphorylation > cytochrome b6/f complex > assembly > assembly factor (HCF222) (1):
pp3c7_870v3.1

Photosynthesis > photophosphorylation > cytochrome b6/f complex > assembly > assembly factor (HCF164) (1):
pp3c22_350v3.1

Photosynthesis > photophosphorylation > cytochrome b6/f complex > assembly > assembly factor (DAC) (1):
- pp3c5_23310v3.1

Identifier: 1.1.2.9
Parent bin: Photosynthesis > photophosphorylation > cytochrome b6/f complex
Child terms with annotated genes: Photosynthesis > photophosphorylation > cytochrome b6/f complex > assembly > CCB cytochrome b6 maturation system (system IV) (4); Photosynthesis > photophosphorylation > cytochrome b6/f complex > assembly > CCS cytochrome f/c6 maturation system (system II) (3); Photosynthesis > photophosphorylation > cytochrome b6/f complex > assembly > assembly factor (HCF222) (1); Photosynthesis > photophosphorylation > cytochrome b6/f complex > assembly > assembly factor (HCF164) (1); Photosynthesis > photophosphorylation > cytochrome b6/f complex > assembly > assembly factor (DAC) (1)
